Protein modification > phosphorylation > CAMK protein kinase superfamily > SNF1-related protein kinase (SnRK2)
Beta vulgaris subsp. vulgaris, MapMan bin assignment (MapMan store resource 534)

Identifier: 18.4.5.2
Parent bin: Protein modification > phosphorylation > CAMK protein kinase superfamily

Genes assigned to this bin (6):
- bv4_084120_kqpu
- bv9_218570_fxdy
- bv6_138530_ywks
- bv5_105400_zmyx
- bv6_134600_gdoe
- bv1_008630_pooe
